LPS lipid A biosynthesis in Thermoleptolyngbya sichuanensis A183

Class: Bacterial outer membrane biogenesis. Proteins placed by automatic annotation (unreviewed entries).

Member: UDP-N-acetylglucosamine diphosphorylase (EC 2.7.7.23); glucosamine-1-phosphate N-acetyltransferase (EC 2.3.1.157). Genes: glmU (HPC62_01085, A0A6M8B9Y4)
  N-acetyl-alpha-D-glucosamine 1-phosphate + UTP + H(+) = UDP-N-acetyl-alpha-D-glucosamine + diphosphate [RHEA:13509]
  alpha-D-glucosamine 1-phosphate + acetyl-CoA = N-acetyl-alpha-D-glucosamine 1-phosphate + CoA + H(+) [RHEA:13725]
Member: UDP-3-O-(3-hydroxymyristoyl)glucosamine N-acyltransferase (EC 2.3.1.191). Genes: lpxD (HPC62_19285, A0A6M8B9E5)
  a UDP-3-O-[(3R)-3-hydroxyacyl]-alpha-D-glucosamine + a (3R)-hydroxyacyl-[ACP] = a UDP-2-N,3-O-bis[(3R)-3-hydroxyacyl]-alpha-D-glucosamine + holo-[ACP] + H(+) [RHEA:53836]
